Caffeine metabolism in Aspergillus oryzae
Subsystem of panAsp_v1 (panAsp-GEM), a genome-scale metabolic model of Aspergillus oryzae. It holds 4 reactions and 1 gene.

reaction | equation | compartment | EC | gene rule | PMID
1-methylxanthine:oxygen oxidoreductase | H2O + oxygen + 1-Methylxanthine => hydrogen peroxide + 1-Methyluric acid | cytoplasm | 1.17.3.2 | cluster_1078 | -
1,7-dimethylxanthine:oxygen oxidoreductase | H2O + oxygen + 1,7-Dimethylxanthine <=> hydrogen peroxide + 1,7-Dimethyluric acid | cytoplasm | 1.17.3.2 | cluster_1078 | -
3,7-dimethylxanthine:oxygen oxidoreductase | H2O + oxygen + Theobromine => hydrogen peroxide + 3,7-Dimethyluric acid | cytoplasm | 1.17.3.2 | cluster_1078 | -
7-methylxanthine:oxygen oxidoreductase | H2O + oxygen + 7-Methylxanthine => hydrogen peroxide + 7-Methyluric acid | cytoplasm | 1.17.3.2 | cluster_1078 | -